One subsystem of AGORA2 Actinomyces bowdenii OH5050, a genome-scale metabolic model of Actinomyces bowdenii OH5050, version 2.01: 17 reactions and 18 genes.

reaction | equation | compartment | EC | gene rule | PMID
aspartate kinase, irreversible | L-aspartate + ATP => 4-Phospho-L-aspartate + ADP | cytosol | - | Actinomyces_bowdenii_OH5050__.RAST.CDS.760 | -
aspartate-semialdehyde dehydrogenase | L-Aspartate 4-semialdehyde + NADP+ + phosphate <=> 4-Phospho-L-aspartate + H+ + NADPH | cytosol | 1.2.1.11 | Actinomyces_bowdenii_OH5050__.RAST.CDS.759 | -
Choline sulfate sulfohydrolase | Choline sulfate + H2O => Choline + H+ + sulfate | cytosol | 3.1.6.6 | Actinomyces_bowdenii_OH5050__.RAST.CDS.2620 | -
homoserine dehydrogenase (NADH) | L-homoserine + NAD+ <=> L-Aspartate 4-semialdehyde + H+ + NADH | cytosol | 1.1.1.3 | Actinomyces_bowdenii_OH5050__.RAST.CDS.598 | -
homoserine dehydrogenase (NADPH) | L-homoserine + NADP+ <=> L-Aspartate 4-semialdehyde + H+ + NADPH | cytosol | 1.1.1.3 | Actinomyces_bowdenii_OH5050__.RAST.CDS.598 | -
homoserine kinase | ATP + L-homoserine => ADP + H+ + O-phosphonato-L-homoserine(2-) | cytosol | 2.7.1.39 | Actinomyces_bowdenii_OH5050__.RAST.CDS.599 | -
Threonine Synthase | H2O + O-phosphonato-L-homoserine(2-) => phosphate + L-threonine | cytosol | 4.2.3.1 | Actinomyces_bowdenii_OH5050__.RAST.CDS.1340 | -
L-threonine dehydrogenase | NAD+ + L-threonine => L-2-amino-3-oxobutanoic acid + H+ + NADH | cytosol | 1.1.1.103 | Actinomyces_bowdenii_OH5050__.RAST.CDS.1271 | -
glycine C-acetyltransferase | Acetyl-CoA + Glycine <=> L-2-amino-3-oxobutanoic acid + CoA | cytosol | 2.3.1.29 | Actinomyces_bowdenii_OH5050__.RAST.CDS.1272 | -
L-Threonine Deaminase | L-threonine => 2-Oxobutanoate + Ammonium | cytosol | 4.3.1.19 | Actinomyces_bowdenii_OH5050__.RAST.CDS.1024 or Actinomyces_bowdenii_OH5050__.RAST.CDS.390 | -
3-Phospho-D-glycerateNAD+ 2-oxidoreductase | 3-Phospho-D-glycerate + NAD+ <=> 3-phosphonatooxypyruvate(3-) + H+ + NADH | cytosol | 1.1.1.95 | Actinomyces_bowdenii_OH5050__.RAST.CDS.1351 | -
Phosphoserine Transaminase | 3-phosphonatooxypyruvate(3-) + L-glutamate => 2-Oxoglutarate + O-Phospho-L-serine | cytosol | 2.6.1.52 | Actinomyces_bowdenii_OH5050__.RAST.CDS.1350 | -
Phosphoserine Phosphatase (L-Serine) | H2O + O-Phospho-L-serine => phosphate + L-serine | cytosol | 3.1.3.3 | Actinomyces_bowdenii_OH5050__.RAST.CDS.1005 or Actinomyces_bowdenii_OH5050__.RAST.CDS.1945 | -
Glycine Hydroxymethyltransferase, Reversible | L-serine + 5,6,7,8-Tetrahydrofolate <=> Glycine + H2O + 5,10-Methylenetetrahydrofolate | cytosol | 2.1.2.1 | Actinomyces_bowdenii_OH5050__.RAST.CDS.86 | -
glycine-cleavage complex | Glycine + H+ + Lipoylprotein => S-Aminomethyldihydrolipoylprotein + CO2 | cytosol | 1.4.4.2 | Actinomyces_bowdenii_OH5050__.RAST.CDS.2152 | -
glycine cleavage complex | S-Aminomethyldihydrolipoylprotein + 5,6,7,8-Tetrahydrofolate => Dihydrolipolprotein + 5,10-Methylenetetrahydrofolate + Ammonium | cytosol | 2.1.2.10 | Actinomyces_bowdenii_OH5050__.RAST.CDS.2153 and Actinomyces_bowdenii_OH5050__.RAST.CDS.2154 | -
glycine-cleavage complex | Dihydrolipolprotein + NAD+ => H+ + Lipoylprotein + NADH | cytosol | 1.8.1.4 | (Actinomyces_bowdenii_OH5050__.RAST.CDS.2154 and Actinomyces_bowdenii_OH5050__.RAST.CDS.2152) or unknown genes and Actinomyces_bowdenii_OH5050__.RAST.CDS.2154) | -

Genes: Actinomyces_bowdenii_OH5050__.RAST.CDS.759, Actinomyces_bowdenii_OH5050__.RAST.CDS.760, Actinomyces_bowdenii_OH5050__.RAST.CDS.2620, Actinomyces_bowdenii_OH5050__.RAST.CDS.2152, Actinomyces_bowdenii_OH5050__.RAST.CDS.2153, Actinomyces_bowdenii_OH5050__.RAST.CDS.2154, Actinomyces_bowdenii_OH5050__.RAST.CDS.86, Actinomyces_bowdenii_OH5050__.RAST.CDS.1272, Actinomyces_bowdenii_OH5050__.RAST.CDS.598, Actinomyces_bowdenii_OH5050__.RAST.CDS.599, Actinomyces_bowdenii_OH5050__.RAST.CDS.1351, Actinomyces_bowdenii_OH5050__.RAST.CDS.1350, Actinomyces_bowdenii_OH5050__.RAST.CDS.1005, Actinomyces_bowdenii_OH5050__.RAST.CDS.1945, Actinomyces_bowdenii_OH5050__.RAST.CDS.1271, Actinomyces_bowdenii_OH5050__.RAST.CDS.1024, Actinomyces_bowdenii_OH5050__.RAST.CDS.390, Actinomyces_bowdenii_OH5050__.RAST.CDS.1340

Subsystem: Glycine, serine, alanine, and threonine metabolism